Novobiocin biosynthesis - Erwinia sorbitola
KEGG pathway erwi00401
Organism: Erwinia sorbitola (Prokaryotes > Bacteria > Enterobacteria > Erwinia)
Genes are placed on KEGG's reference pathway by orthology. The organism may not use every step.
Class: Metabolism > Biosynthesis of other secondary metabolites

## Reactions
- L-Tyrosine <=> 3-(4-Hydroxyphenyl)pyruvate. L-Tyrosine + 2-Oxoglutarate <=> 3-(4-Hydroxyphenyl)pyruvate + L-Glutamate (R00734, EC 2.6.1.1, 2.6.1.57, 2.6.1.9). Catalysed by aspartate aminotransferase: GN242_07755; aspartate aminotransferase: GN242_13505; histidinol-phosphate aminotransferase: hisC (GN242_07265); aromatic-amino-acid transaminase: GN242_19485.
- Prephenate => 3-(4-Hydroxyphenyl)pyruvate. Prephenate + NAD+ <=> 3-(4-Hydroxyphenyl)pyruvate + CO2 + NADH + H+ (R01728, EC 1.3.1.12). Catalysed by chorismate mutase / prephenate dehydrogenase: tyrA (GN242_04640).
